microRNA family: miR-493-5p (seed UGUACAU)
Species: Mus musculus
Database: TargetScanHuman 8.0
Description: Members: mmu-miR-493-5p UUGUACAUGGUAGGCUUUC
Method: default predictions from seed matches in 3' UTRs; a lower score predicts stronger repression; sites lie in this species' sequence aligned to the human 3' UTR, and genes are matched by the human symbol

Cumulative weighted context++ score -0.4 or lower (15):
Ap3s1 Apoo Basp1 Cartpt Ccdc138 Cdh11 Fubp1 Gtf2ird1 Kdelr2 Mbd5 Nudt17 Plpp1 Rasl11b Ube2g1 Vamp2

Score from -0.4 to -0.2 (78):
Aar2, AC012215.1, AC012360.2, Ahdc1, Ankrd17, Arhgap44, Arid1b, Atad2, Atp5mk, Axin1, B3gat2, Bcor, Brd7, Btg1, C2cd4a, C4orf46, Camk2n1, Ccng2, Cdh2, Cenatac, Cited2, Clpx, Cobll1, Cog3, Col8a1,
Cplx2, Dab2ip, Dll1, Egfr, Eomes, Fermt2, FLJ00104, Gabra5, Gad1, Gdf5, Gramd1b, Hemgn, Hs3st3b1, Igsf1, Irx3, Itgb1, Kctd15, KIAA2026, Klf3, Lrp12, Map3k2, Mbnl2, Mef2c, Mtrex, Nectin3,
Neo1, Nrxn3, Nudt4, Ovol1, Pard6b, Pdhx, Phf2, Pou4f1, Ppp1cc, Pptc7, Psd2, Rpe, Sall1, Sat1, Serpinb7, Sgk1, Sh2b3, Snx9, Srpk2, Srsf3, Stt3b, Suv39h1, Tcf7l2, Tnfsf11, Ube2v2,
Vash2, Zfp706, Zic2

Score weaker than -0.2, or not scored (502):
Abr, Abtb2, Acap2, Actr10, Adam23, Adamtsl1, Adarb2, Adgrl3, Adnp, Aff3, Aff4, Agfg1, Ago1, Ak5, Akap1, Akt3, Angel2, Ank1, Ankrd12, Ankrd28, Ankrd50, Ankrd52, Ano4, Anp32b, Apoc2,
Apoc4, Arfgef1, Arhgap5, Arhgef17, Arih1, Asb7, Asxl2, Atad2b, Atf7ip, Atg2b, Atp2a2, Atp5f1a, Atxn2, Bace1, Baz1b, Baz2a, Bbx, Bcl2l11, Bcl7a, Bhlhe41, Bicdl1, Bnc2, Bptf, Bsn, Btaf1,
C11orf30, C11orf87, C16orf70, C19orf44, C20orf112, C2orf49, C3orf80, C8orf59, Cadm2, Calb1, Camkk2, Carm1, Ccnt2, Cdc73, Cdk12, Celf2, Chsy3, Cisd3, Clasp1, Clstn1, Cmtm4, Cngb3, Cnnm2, Cnot2, Creb1,
Crebbp, Crispld2, Csnk1a1, Cspp1, Csrnp3, CTB-54O9.9, Ctdspl2, Ctnnd1, Ctnnd2, Cul3, Cxadr, Cxxc4, Cyfip1, Cyfip2, Cyrib, Cyth3, Daam2, Dab1, Dach1, Dclre1c, Dcun1d1, Dcun1d3, Ddx3x, Ddx46, Dgkd,
Dgki, Dhx36, Dip2a, Dip2c, Dkk2, Dlg2, Dmd, Dnaja2, Dnajc13, Dnajc14, Dnajc21, Dnm1l, Dnmt3a, Drc5, Dsc3, Dusp6, Dyrk4, Efna3, Eif4b, Eif4e, Eif5b, Emilin2, Enah, Endod1, Entpd6,
Epha7, Ern1, Esrp2, Esrrg, Etf1, Etnk1, Etv3, Etv5, Exph5, Ext1, Eya4, Far2, Fbrs, Fbrsl1, Fbxl3, Fbxo21, Fbxo32, Fbxo33, Fbxo9, Fgf15, Fgf7, Flnb, Flrt2, Fmnl2, Fnip1,
Fosl2, Foxj3, Foxo3, Frmpd3, Frmpd4, Fut9, Fxr1, Fzd4, Fzd5, Gabra1, Gabrb1, Gas1, Gata2, Gbf1, Gdf6, Gdnf, Ggact, Git1, Gjc1, Glg1, Glis1, Gnb1, Gnptab, Golga1, Golm1,
Golm2, Gpc4, Gpr37l1, Gpr63, Gpsm1, Grid2, Grin2a, Grin2b, Grin3a, Grm5, Gskip, Hecw2, Helz, Herpud2, Hhip, Hic2, Hid1, Hipk1, Hivep2, Hivep3, Hmg20a, Hmgcr, Hmgcs1, Hmgxb4, Hnrnpa0,
Hspa12a, Hspd1, Htr2a, Ifrd1, Igsf9b, Ikzf1, Il1a, Ing1, Ipo7, Itga10, Jag2, Jak2, Jakmip2, Kat6a, Kazn, Kcnip4, Kcnj6, Kdm2b, Kdm5b, Kdm6a, KIAA0247, Kif1b, Kif2a, Klf7, Kpna4,
Lamp1, Larp4, Lgr5, Limch1, Lmbr1, Lpcat1, Lpp, Lrig1, Lrrc8c, Lrrtm3, Lrwd1, Lsamp, Ltbp3, Lzts2, Madd, Maml3, Map1b, Map3k1, Mapk1, Marcks, Mark1, Mark4, Mbd2, Mbnl3, Mcmbp,
Mctp1, Med1, Med13, Med13l, Med17, Med26, Memo1, Mex3a, Mfsd6, Mgat3, Mindy2, Mllt10, Mon2, Mtdh, Mxd1, Mycbp2, Myt1l, Nab1, Nadk, Nav2, Ncaph, Ncoa1, Ndrg4, Ndst1, Negr1,
Nfatc2, Nfkbia, Nlgn1, Nlgn3, Nmnat2, Nmt1, Nol7, Npas3, Nr2c2, Nrg2, Nrk, Nsg2, Orc4, Ormdl2, Osbp2, Osbpl6, Otub1, Pag1, Paip1, Pank3, Papln, Parp8, Pbx1, Pbx3, Pcdh18,
Pcnx1, Pde4d, Pdgfc, Pdpk1, Pds5a, Pfn2, Pgrmc2, Phf12, Phf20l1, Pigv, Pik3r1, Pikfyve, Pimreg, Pitpnm3, Plce1, Polh, Pou3f1, Ppm1a, Ppp1r10, Ppp1r16b, Ppp2r2c, Ppp2r5c, Ppp2r5d, Ppp3cb, Prdm13,
Prex1, Prpf38b, Prr12, Prune1, Psmd11, Ptch1, Pum2, Purb, Purg, Rab10, Rab11fip1, Rab2a, Rab3c, Rab5c, Ralgps1, Rap1gap, Rapgef2, Rasal2, Rasd1, Rbbp5, Rdx, Reep1, Reps2, Rgs17, Rims3,
Rnf181, Robo2, Rock1, Rps6ka5, Rreb1, Runx1t1, Rxra, Rybp, Sack1b, Samd14, Sbno1, Scamp2, Scamp5, Scn1a, Scrib, Scyl1, Sdc2, Sec62, Sec63, Sel1l, Sema5a, Septin7, Serpinh1, Sertad2, Sertad4,
Setd1a, Setd1b, SETD9, Sf3b3, Sfxn5, Sh2d3c, Shc3, Shisa6, Sin3a, Sipa1l3, Slc10a7, Slc22a23, Slc25a26, Slc37a2, Slc6a17, Slc6a6, Slc72a1, Slc8a1, Slf2, Slit2, Smarcc1, Smc6, Smg1, Snn, Snrpb2,
Sp1, Sp3, Sp4, Spen, Spice1, Spire2, Spns2, Spred2, Spryd3, Srgap1, Srpx, Srsf10, Srsf11, Stim2, Strn, Stx16, Sufu, Sv2c, Svep1, Syne1, Syne2, Tanc2, Taok3, Tbc1d10b, Tbc1d30,
Tbc1d4, Tcf21, Tcf4, Tex30, Tfr2, Tgfbrap1, Thap11, Thbs1, Tial1, Tle4, Tlk1, Tm2d3, Tm9sf3, Tmem106b, Tmem151b, Tmem170b, Tmem178b, Tmem184a, Tmpo, Tmtc1, Tnik, Tnrc6b, Togaram1, Top2b, Tox3,
Tram2, Trhde, Trim2, Trps1, Tsc22d2, Tspan3, Tspoap1, Ttc7b, Ttn, Txndc17, Ube2f, Ube2q1, Ube3a, Ubp1, Unc5c, Unc5d, Usp14, Usp32, Usp47, Vangl2, Vgll4, Vps13d, Vps54, Wdr33, Wdr43,
Wnt5a, Wwc1, Xkr4, Xpo4, Xpo7, Xylt1, Yars2, Yy1, Zbtb11, Zbtb16, Zbtb20, Zfand5, Zfhx3, Zfp148, Zfp185, Zfp281, Zfp385b, Zfp46, Zfp516, Zfp532, Zfp638, Zfp800, Zfx, Zmiz2, Zmynd19,
ZNF384, Znrf3
